A KEGG organism pathway
Organism: Rhodococcus antarcticus (Prokaryotes > Bacteria > Actinomycetota > Rhodococcus)
Projected from a reference pathway through KEGG orthologs, so not all of it need apply to this organism.

Genes
- RHODO2019_04315: uracil-DNA glycosylase [K03648; EC 3.2.2.27]
- RHODO2019_08910: DNA-3-methyladenine glycosylase [K03652; EC 3.2.2.21]
- mutM (RHODO2019_04400): bifunctional DNA-formamidopyrimidine glycosylase/DNA-(apurinic or apyrimidinic site) lyase [K10563; EC 3.2.2.23, 4.2.99.18]
- RHODO2019_15975: Fpg/Nei family DNA glycosylase [K10563; EC 3.2.2.23, 4.2.99.18]
- RHODO2019_17460: formamidopyrimidine-DNA glycosylase [K10563; EC 3.2.2.23, 4.2.99.18]
- RHODO2019_05200: Fpg/Nei family DNA glycosylase [K05522; EC 3.2.2.-, 4.2.99.18]
- RHODO2019_11500: Fpg/Nei family DNA glycosylase [K05522; EC 3.2.2.-, 4.2.99.18]
- RHODO2019_11250: DNA-3-methyladenine glycosylase 2 family protein [K01247; EC 3.2.2.21]
- RHODO2019_12660: helix-turn-helix domain-containing protein [K13529; EC 3.2.2.21]
- RHODO2019_12335: DNA-3-methyladenine glycosylase I [K01246; EC 3.2.2.20]
- RHODO2019_12910: uracil-DNA glycosylase [K21929; EC 3.2.2.27]
- RHODO2019_02760: exodeoxyribonuclease III [K01142; EC 3.1.11.2]
- RHODO2019_17145: exodeoxyribonuclease III [K01142; EC 3.1.11.2]
- RHODO2019_16665: deoxyribonuclease IV [K01151; EC 3.1.21.2]
- polA (RHODO2019_09450): DNA polymerase I [K02335; EC 2.7.7.7]
- ligA (RHODO2019_04110): NAD-dependent DNA ligase LigA [K01972; EC 6.5.1.2]

The pathway described above: Base excision repair - Rhodococcus antarcticus
KEGG pathway rant03410
Class: Genetic Information Processing > Replication and repair
